Fatty acid biosynthesis in Microbacterium rhizomatis

Class: Lipid metabolism. Proteins placed by automatic annotation (unreviewed entries).

Member: beta-ketoacyl-[acyl-carrier-protein] synthase I (EC 2.3.1.41); beta-ketoacyl-[acyl-carrier-protein] synthase II (EC 2.3.1.179). Genes: F6B43_02055 (A0A5J5J385)
  a fatty acyl-[ACP] + malonyl-[ACP] + H(+) = a 3-oxoacyl-[ACP] + holo-[ACP] + CO2 [RHEA:22836]
  (9Z)-hexadecenoyl-[ACP] + malonyl-[ACP] + H(+) = 3-oxo-(11Z)-octadecenoyl-[ACP] + holo-[ACP] + CO2 [RHEA:55040]
Other members. Genes: acpP (F6B43_02060, A0A5J5J328)
